Organism: Ignavibacteriales bacterium, genome GCA_015709675.1 (Other_Bacteria); 1 of 24 orthologous groups of one pathway present.

- PduO, Cob(II)alamin adenosyltransferase (COG2096; EC 2.5.1.17): HRU80_06625 (QOJ28568.1, 182 aa)
Not found in this genome: CysG (COG0007), CobF (COG2243), CobJ (COG1010), CobM (COG2875), CobK (COG2099), CobL (COG2241), CobL (COG2242), CobH (COG2082), CobB (COG1797), CobN (COG1429), CobT2 (COG4547), BtuR (COG2109), CobQ (COG1492), CbiB (COG1270), CobY (COG2266), CobU (COG2087), CobS (COG0368), CbiK (COG4822), SirB (COG2138), CbiG (COG2073), CbiD (COG1903), CobT (COG2038), CbiZ (COG1865)

Pathway or system: Cobalamine/B12 biosynthesis.
